Organism: Lacrimispora algidixylanolytica. Proteins placed by automatic annotation (unreviewed entries).

Other members. Genes: BET01_06065 (A0A419SY22)

Pathway: butanoate metabolism (lipid metabolism) in Lacrimispora algidixylanolytica.
